# Lipoic acid metabolism - Bacillus velezensis YAU B9601-Y2
KEGG pathway bya00785
Organism: Bacillus velezensis YAU B9601-Y2 (Prokaryotes > Bacteria > Bacilli > Bacillus)
Genes are placed on KEGG's reference pathway by orthology. The organism may not use every step.
Class: Metabolism > Metabolism of cofactors and vitamins

[Pyruvate oxidation, pyruvate => acetyl-CoA (module M00307, complete in this genome)]
(1) Pyruvate + Thiamin diphosphate => 2-(alpha-Hydroxyethyl)thiamine diphosphate. Pyruvate + Thiamin diphosphate <=> 2-(alpha-Hydroxyethyl)thiamine diphosphate + CO2 (R00014, EC 1.2.4.1). Catalysed by pyruvate dehydrogenase E1 component subunit alpha: pdhA (BANAU_1379); pyruvate dehydrogenase E1 component subunit beta: pdhB (BANAU_1380).
(2) 2-(alpha-Hydroxyethyl)thiamine diphosphate + Enzyme N6-(lipoyl)lysine <=> [Dihydrolipoyllysine-residue acetyltransferase] S-acetyldihydrolipoyllysine + Thiamin diphosphate (R03270, EC 1.2.4.1). Catalysed by pyruvate dehydrogenase E1 component subunit alpha: pdhA; pyruvate dehydrogenase E1 component subunit beta: pdhB.
(3) [Dihydrolipoyllysine-residue acetyltransferase] S-acetyldihydrolipoyllysine => Acetyl-CoA + Enzyme N6-(dihydrolipoyl)lysine. Acetyl-CoA + Enzyme N6-(dihydrolipoyl)lysine <=> CoA + [Dihydrolipoyllysine-residue acetyltransferase] S-acetyldihydrolipoyllysine (R02569, EC 2.3.1.12). Catalysed by pyruvate dehydrogenase E2 component (dihydrolipoyllysine-residue acetyltransferase): acoC (BANAU_0751), pdhC (BANAU_1381).
* Alternative to steps 1-3: Pyruvate => Acetyl-CoA. Pyruvate + CoA + NAD+ <=> Acetyl-CoA + CO2 + NADH + H+ (R00209, EC 1.2.1.104). Catalysed by pyruvate dehydrogenase E1 component subunit alpha: pdhA; pyruvate dehydrogenase E1 component subunit beta: pdhB; dihydrolipoyl dehydrogenase: BANAU_2386, pdhD (BANAU_1382), acoL (BANAU_0752); pyruvate dehydrogenase E2 component (dihydrolipoyllysine-residue acetyltransferase): acoC, pdhC.
(4) Enzyme N6-(dihydrolipoyl)lysine <=> Enzyme N6-(lipoyl)lysine. Enzyme N6-(dihydrolipoyl)lysine + NAD+ <=> Enzyme N6-(lipoyl)lysine + NADH + H+ (R07618, EC 1.8.1.4). Catalysed by dihydrolipoyl dehydrogenase: BANAU_2386, pdhD, acoL.

[Glycine cleavage system (module M00621, complete in this genome)]
(1) Glycine + Lipoylprotein <=> [Protein]-S8-aminomethyldihydrolipoyllysine + CO2 (R03425, EC 1.4.4.2). Catalysed by glycine cleavage system P protein (glycine dehydrogenase) subunit 1: gcvPA (BANAU_2441); glycine cleavage system P protein (glycine dehydrogenase) subunit 2: gcvPB (BANAU_2440).
(2) [Protein]-S8-aminomethyldihydrolipoyllysine + Tetrahydrofolate <=> Dihydrolipoylprotein + 5,10-Methylenetetrahydrofolate + Ammonia (R04125, EC 2.1.2.10). Catalysed by glycine cleavage system T protein (aminomethyltransferase): gcvT (BANAU_2442).
(3) Dihydrolipoylprotein <=> Lipoylprotein. Dihydrolipoylprotein + NAD+ <=> Lipoylprotein + NADH + H+ (R03815, EC 1.8.1.4). Catalysed by dihydrolipoyl dehydrogenase: BANAU_2386, pdhD, acoL.
(4) From the substrate of step 2: Glycine + Tetrahydrofolate => Ammonia + 5,10-Methylenetetrahydrofolate. Glycine + Tetrahydrofolate + NAD+ <=> 5,10-Methylenetetrahydrofolate + Ammonia + CO2 + NADH + H+ (R01221, EC 1.4.1.27). Catalysed by glycine cleavage system P protein (glycine dehydrogenase) subunit 1: gcvPA; glycine cleavage system P protein (glycine dehydrogenase) subunit 2: gcvPB; dihydrolipoyl dehydrogenase: BANAU_2386, pdhD, acoL; glycine cleavage system T protein (aminomethyltransferase): gcvT; glycine cleavage system H protein: gcvH (BANAU_3179).

[Lipoic acid biosynthesis, animals and bacteria, octanoyl-ACP => dihydrolipoyl-H => dihydrolipoyl-E2 (module M00883, complete in this genome)]
(1) Octanoyl-[acp] => [Glycine cleavage system H]-N6-octanoyl-L-lysine. Octanoyl-[acp] + Glycine cleavage system H <=> [Glycine cleavage system H]-N6-octanoyl-L-lysine + Acyl-carrier protein (R12428, EC 2.3.1.181). Catalysed by lipoyl(octanoyl) transferase: yqhM (BANAU_2438).
(2) [Glycine cleavage system H]-N6-octanoyl-L-lysine => Dihydrolipoylprotein. [Glycine cleavage system H]-N6-octanoyl-L-lysine + [Fe-S] cluster scaffold protein carrying a [4Fe-4S]2+ cluster + 2 S-Adenosyl-L-methionine + 2 Reduced [2Fe-2S] ferredoxin + 8 H+ <=> Dihydrolipoylprotein + [Fe-S] cluster scaffold protein + 2 Hydrogen sulfide + 4 Fe2+ + 2 L-Methionine + 2 5'-Deoxyadenosine + 2 Oxidized [2Fe-2S] ferredoxin (R12424, EC 2.8.1.8). Catalysed by lipoyl synthase: lipA (BANAU_3132).
(3) Dihydrolipoylprotein => Enzyme N6-(dihydrolipoyl)lysine. Dihydrolipoylprotein + Lipoyl-carrier protein E2 <=> Glycine cleavage system H + Enzyme N6-(dihydrolipoyl)lysine (R12432, EC 2.3.1.204). Catalysed by lipoyl-[GcvH]:protein N-lipoyltransferase: ywfL (BANAU_3664).

[Further reactions]
* [Lipoyl-carrier protein E2]-N6-octanoyl-L-lysine => Enzyme N6-(dihydrolipoyl)lysine. [Lipoyl-carrier protein E2]-N6-octanoyl-L-lysine + [Fe-S] cluster scaffold protein carrying a [4Fe-4S]2+ cluster + 2 S-Adenosyl-L-methionine + 2 Reduced [2Fe-2S] ferredoxin + 8 H+ <=> Enzyme N6-(dihydrolipoyl)lysine + [Fe-S] cluster scaffold protein + 2 Hydrogen sulfide + 4 Fe2+ + 2 L-Methionine + 2 5'-Deoxyadenosine + 2 Oxidized [2Fe-2S] ferredoxin (R12423, EC 2.8.1.8). Catalysed by lipoyl synthase: lipA.
* Links Enzyme N6-(dihydrolipoyl)lysine + 2-Methylpropanoyl-CoA and [Dihydrolipoyllysine-residue (2-methylpropanoyl)transferase] S-(2-methylpropanoyl)dihydrolipoyllysine. 2-Methylpropanoyl-CoA + Enzyme N6-(dihydrolipoyl)lysine <=> CoA + [Dihydrolipoyllysine-residue (2-methylpropanoyl)transferase] S-(2-methylpropanoyl)dihydrolipoyllysine (R02662, EC 2.3.1.168). Catalysed by 2-oxoisovalerate dehydrogenase E2 component (dihydrolipoyl transacylase): bkdB (BANAU_2383).
* Links Enzyme N6-(dihydrolipoyl)lysine + (S)-2-Methylbutanoyl-CoA and [Dihydrolipoyllysine-residue (2-methylpropanoyl)transferase] S-(2-methylbutanoyl)dihydrolipoyllysine. (S)-2-Methylbutanoyl-CoA + Enzyme N6-(dihydrolipoyl)lysine <=> CoA + [Dihydrolipoyllysine-residue (2-methylpropanoyl)transferase] S-(2-methylbutanoyl)dihydrolipoyllysine (R03174, EC 2.3.1.168). Catalysed by 2-oxoisovalerate dehydrogenase E2 component (dihydrolipoyl transacylase): bkdB.
* Links Enzyme N6-(dihydrolipoyl)lysine + 3-Methylbutanoyl-CoA and [Dihydrolipoyllysine-residue (2-methylpropanoyl)transferase] S-(3-methylbutanoyl)dihydrolipoyllysine. 3-Methylbutanoyl-CoA + Enzyme N6-(dihydrolipoyl)lysine <=> CoA + [Dihydrolipoyllysine-residue (2-methylpropanoyl)transferase] S-(3-methylbutanoyl)dihydrolipoyllysine (R04097, EC 2.3.1.168). Catalysed by 2-oxoisovalerate dehydrogenase E2 component (dihydrolipoyl transacylase): bkdB.
* 2-Oxoglutarate + Thiamin diphosphate => 3-Carboxy-1-hydroxypropyl-ThPP. 2-Oxoglutarate + Thiamin diphosphate <=> 3-Carboxy-1-hydroxypropyl-ThPP + CO2 (R00621, EC 1.2.4.2). Catalysed by 2-oxoglutarate dehydrogenase E1 component: odhA (BANAU_2036).
* 3-Carboxy-1-hydroxypropyl-ThPP + Enzyme N6-(lipoyl)lysine <=> [Dihydrolipoyllysine-residue succinyltransferase] S-succinyldihydrolipoyllysine + Thiamin diphosphate (R03316, EC 1.2.4.2). Catalysed by 2-oxoglutarate dehydrogenase E1 component: odhA.
* Links Thiamin diphosphate + 3-Methyl-2-oxobutanoic acid and 2-Methyl-1-hydroxypropyl-ThPP. 3-Methyl-2-oxobutanoic acid + Thiamin diphosphate <=> 2-Methyl-1-hydroxypropyl-ThPP + CO2 (R07599, EC 1.2.4.4). Catalysed by 2-oxoisovalerate dehydrogenase E1 component subunit alpha: bkdAA (BANAU_2385); 2-oxoisovalerate dehydrogenase E1 component subunit beta: bkdAB (BANAU_2384).
* Links 2-Methyl-1-hydroxypropyl-ThPP + Enzyme N6-(lipoyl)lysine and Thiamin diphosphate + [Dihydrolipoyllysine-residue (2-methylpropanoyl)transferase] S-(2-methylpropanoyl)dihydrolipoyllysine. 2-Methyl-1-hydroxypropyl-ThPP + Enzyme N6-(lipoyl)lysine <=> [Dihydrolipoyllysine-residue (2-methylpropanoyl)transferase] S-(2-methylpropanoyl)dihydrolipoyllysine + Thiamin diphosphate (R07600, EC 1.2.4.4). Catalysed by 2-oxoisovalerate dehydrogenase E1 component subunit alpha: bkdAA; 2-oxoisovalerate dehydrogenase E1 component subunit beta: bkdAB.
* Links Thiamin diphosphate + 4-Methyl-2-oxopentanoate and 3-Methyl-1-hydroxybutyl-ThPP. 4-Methyl-2-oxopentanoate + Thiamin diphosphate <=> 3-Methyl-1-hydroxybutyl-ThPP + CO2 (R07601, EC 1.2.4.4). Catalysed by 2-oxoisovalerate dehydrogenase E1 component subunit alpha: bkdAA; 2-oxoisovalerate dehydrogenase E1 component subunit beta: bkdAB.
* Links 3-Methyl-1-hydroxybutyl-ThPP + Enzyme N6-(lipoyl)lysine and Thiamin diphosphate + [Dihydrolipoyllysine-residue (2-methylpropanoyl)transferase] S-(3-methylbutanoyl)dihydrolipoyllysine. 3-Methyl-1-hydroxybutyl-ThPP + Enzyme N6-(lipoyl)lysine <=> [Dihydrolipoyllysine-residue (2-methylpropanoyl)transferase] S-(3-methylbutanoyl)dihydrolipoyllysine + Thiamin diphosphate (R07602, EC 1.2.4.4). Catalysed by 2-oxoisovalerate dehydrogenase E1 component subunit alpha: bkdAA; 2-oxoisovalerate dehydrogenase E1 component subunit beta: bkdAB.
* Links Thiamin diphosphate + (S)-3-Methyl-2-oxopentanoic acid and 2-Methyl-1-hydroxybutyl-ThPP. (S)-3-Methyl-2-oxopentanoic acid + Thiamin diphosphate <=> 2-Methyl-1-hydroxybutyl-ThPP + CO2 (R07603, EC 1.2.4.4). Catalysed by 2-oxoisovalerate dehydrogenase E1 component subunit alpha: bkdAA; 2-oxoisovalerate dehydrogenase E1 component subunit beta: bkdAB.
* Links 2-Methyl-1-hydroxybutyl-ThPP + Enzyme N6-(lipoyl)lysine and Thiamin diphosphate + [Dihydrolipoyllysine-residue (2-methylpropanoyl)transferase] S-(2-methylbutanoyl)dihydrolipoyllysine. 2-Methyl-1-hydroxybutyl-ThPP + Enzyme N6-(lipoyl)lysine <=> [Dihydrolipoyllysine-residue (2-methylpropanoyl)transferase] S-(2-methylbutanoyl)dihydrolipoyllysine + Thiamin diphosphate (R07604, EC 1.2.4.4). Catalysed by 2-oxoisovalerate dehydrogenase E1 component subunit alpha: bkdAA; 2-oxoisovalerate dehydrogenase E1 component subunit beta: bkdAB.
* [Dihydrolipoyllysine-residue succinyltransferase] S-glutaryldihydrolipoyllysine => Enzyme N6-(dihydrolipoyl)lysine + Glutaryl-CoA. Glutaryl-CoA + Enzyme N6-(dihydrolipoyl)lysine <=> CoA + [Dihydrolipoyllysine-residue succinyltransferase] S-glutaryldihydrolipoyllysine (R02571, EC 2.3.1.61). Catalysed by 2-oxoglutarate dehydrogenase E2 component (dihydrolipoamide succinyltransferase): odhB (BANAU_2035).
* [Dihydrolipoyllysine-residue succinyltransferase] S-succinyldihydrolipoyllysine => Succinyl-CoA + Enzyme N6-(dihydrolipoyl)lysine. Succinyl-CoA + Enzyme N6-(dihydrolipoyl)lysine <=> CoA + [Dihydrolipoyllysine-residue succinyltransferase] S-succinyldihydrolipoyllysine (R02570, EC 2.3.1.61). Catalysed by 2-oxoglutarate dehydrogenase E2 component (dihydrolipoamide succinyltransferase): odhB.
* (R)-Lipoate => Lipoyl-AMP. ATP + (R)-Lipoate <=> Diphosphate + Lipoyl-AMP (R07770, EC 6.3.1.20). Catalysed by lipoate---protein ligase: yhfJ (BANAU_0949).
* Octanoic acid => [Lipoyl-carrier protein E2]-N6-octanoyl-L-lysine. ATP + Octanoic acid + Lipoyl-carrier protein E2 <=> [Lipoyl-carrier protein E2]-N6-octanoyl-L-lysine + AMP + Diphosphate (R12429, EC 6.3.1.20). Catalysed by lipoate---protein ligase: yhfJ.
* (R)-Lipoate => Lipoylprotein. ATP + (R)-Lipoate + Glycine cleavage system H <=> Lipoylprotein + AMP + Diphosphate (R12433, EC 6.3.1.20). Catalysed by lipoate---protein ligase: yhfJ.
* Dihydrolipoate => Dihydrolipoyl-AMP. ATP + Dihydrolipoate <=> Dihydrolipoyl-AMP + Diphosphate (R12434). Catalysed by lipoate---protein ligase: yhfJ.
* (R)-Lipoate => Enzyme N6-(lipoyl)lysine. ATP + (R)-Lipoate + Lipoyl-carrier protein E2 <=> Enzyme N6-(lipoyl)lysine + AMP + Diphosphate (R12449, EC 6.3.1.20). Catalysed by lipoate---protein ligase: yhfJ.

[Modules complete in this genome]
* Glycine cleavage system (M00621)
* Pyruvate oxidation, pyruvate => acetyl-CoA (M00307)
* Lipoic acid biosynthesis, animals and bacteria, octanoyl-ACP => dihydrolipoyl-H => dihydrolipoyl-E2 (M00883)
